A KEGG organism pathway
Organism: Falco peregrinus (peregrine falcon) (Eukaryotes > Animals > Birds > Falconiformes)
Genes are placed on KEGG's reference pathway by orthology. The organism may not use every step.

Interactions and regulation (reference wiring, genes placed by orthology)
  Key: -> activation, -| inhibition, => induced expression, =| repressed expression, --- binding, -+- dissociation, ..> indirect effect, -/- lost interaction, ... state change.
  Calcium cation -> CALML4 group (CALML4, CALM2, CALM1, 101923747 [CALM])
  CALML4 group -> MYLK3 group (MYLK3, MYLK2, MYLK4, MYLK, 101910574 [MYLK])
  MYLK3 group -> MYL9 (phosphorylation)
  AGT -> AGTR1
  AGTR1 -> GNAQ/GNA11
  GNAQ/GNA11 -> PLA2G1B group (PLA2G1B, PLA2G12A, PLA2G12B, PLA2G10, PLA2G4C, PLA2G4A, PLA2G4B, PLA2G4E, PLA2G4F, PLA2G6, 101916058 [PLA2G], 101923379 [PLA2G], 101923767 [PLA2G], 101920043 [PLA2G4], 101922121 [PLA2G4], 101924845 [PLA2G4]); PLCB2
  PLA2G1B group -> Arachidonate
  PLCB2 -> D-myo-Inositol 1,4,5-trisphosphate; Diacylglycerol
  L-Noradrenaline -> ADRA1A/ADRA1B/ADRA1D
  ADRA1A/ADRA1B/ADRA1D -> GNAQ/GNA11
  20-HETE -| KCNMA1 group (KCNMA1, KCNU1, KCNMB1, KCNMB2)
  EDN1/EDN2 -> EDNRA
  EDNRA -> GNAQ/GNA11
  101911252 [AVP] -> AVPR1A/AVPR1B
  AVPR1A/AVPR1B -> GNAQ/GNA11
  14,15-EET/11,12-EET/8,9-EET -> KCNMA1 group

Genes
  ADRA1A (101923570): adrenoceptor alpha 1A [K04135]
  ADRA1B (101920857): adrenoceptor alpha 1B [K04136]
  ADRA1D (101912258): adrenoceptor alpha 1D [K04137]
  AGT (101920124): angiotensinogen [K09821]
  AGTR1 (101914397): angiotensin II receptor type 1 [K04166]
  EDN1 (101921903): endothelin 1 [K16366]
  EDN2 (101920416): endothelin-2 [K16367]
  EDNRA (101918418): endothelin receptor type [K04197]
  101911252: vasotocin-neurophysin VT [K05242]
  AVPR1A (101921811): arginine vasopressin receptor 1A [K04226]
  AVPR1B (101920095): arginine vasopressin receptor 1B [K04227]
  GNAQ (101912464): guanine nucleotide-binding protein G(q) subunit alpha [K04634]
  GNA11 (101923890): G protein subunit alpha 11 [K04635]
  PLA2G1B (101912549): phospholipase A2 group IB [K01047; EC 3.1.1.4]
  101916058: basic phospholipase A2 Cdr-13-like [K01047; EC 3.1.1.4]
  PLA2G12A (101917413): phospholipase A2 group XIIA [K01047; EC 3.1.1.4]
  101923379: phospholipase A2, membrane associated-like [K01047; EC 3.1.1.4]
  101923767: group 10 secretory phospholipase A2-like [K01047; EC 3.1.1.4]
  PLA2G12B (101923873): phospholipase A2 group XIIB [K01047; EC 3.1.1.4]
  PLA2G10 (101924753): phospholipase A2 group X [K01047; EC 3.1.1.4]
  PLA2G4C (101915779): phospholipase A2 group IVC [K16342; EC 3.1.1.4]
  PLA2G4A (101918580): phospholipase A2 group IVA [K16342; EC 3.1.1.4]
  101920043: cytosolic phospholipase A2 epsilon-like [K16342; EC 3.1.1.4]
  101922121: cytosolic phospholipase A2 epsilon-like [K16342; EC 3.1.1.4]
  PLA2G4B (101922643): cytosolic phospholipase A2 beta [K16342; EC 3.1.1.4]
  101924845: cytosolic phospholipase A2 epsilon-like [K16342; EC 3.1.1.4]
  PLA2G4E (101925011): cytosolic phospholipase A2 epsilon [K16342; EC 3.1.1.4]
  PLA2G4F (101925028): phospholipase A2 group IVF [K16342; EC 3.1.1.4]
  PLA2G6 (101918608): phospholipase A2 group VI [K16343; EC 3.1.1.4]
  KCNMA1 (101915596): potassium calcium-activated channel subfamily M alpha 1 [K04936]
  KCNU1 (106112245): potassium calcium-activated channel subfamily U member 1 [K05274]
  KCNMB1 (101915137): potassium calcium-activated channel subfamily M regulatory beta subunit 1 [K04937]
  KCNMB2 (101910854): calcium-activated potassium channel subunit beta-2 [K04938]
  CACNA1C (101916694): voltage-dependent L-type calcium channel subunit alpha-1C [K04850]
  CACNA1D (101912795): calcium voltage-gated channel subunit alpha1 [K04851]
  101922071: voltage-dependent L-type calcium channel subunit alpha-1F-like [K04853]
  CACNA1S (101914764): calcium voltage-gated channel subunit alpha1 S [K04857]
  CALML4 (101912097): calmodulin like 4 [K02183]
  CALM2 (101916818): calmodulin 2 [K02183]
  CALM1 (101919099): calmodulin 1 [K02183]
  101923747: calmodulin, striated muscle [K02183]
  101910574: myosin light chain kinase, smooth muscle-like [K00907; EC 2.7.11.18]
  MYLK3 (101917440): myosin light chain kinase 3 [K00907; EC 2.7.11.18]
  MYLK2 (101922032): myosin light chain kinase 2 [K00907; EC 2.7.11.18]
  MYLK4 (101922066): myosin light chain kinase 3-like [K00907; EC 2.7.11.18]
  MYLK (101922502): myosin light chain kinase [K00907; EC 2.7.11.18]
  MYL9 (101911603): myosin regulatory light polypeptide 9 [K12755]
  MYH10 (101915683): myosin heavy chain 10 [K10352]
  MYH9 (101916325): myosin heavy chain 9 [K10352]
  MYH11 (101924468): myosin heavy chain 11 [K10352]
  PLCB2 (101912415): phospholipase [K05858; EC 3.1.4.11]

Compounds on the reference map, across all species
Calcium cation; Diacylglycerol; Adenosine; Arachidonate; Potassium cation; Nitric oxide; L-Noradrenaline; 3',5'-Cyclic AMP; 3',5'-Cyclic GMP; D-myo-Inositol 1,4,5-trisphosphate; Prostaglandin I2; 20-HETE; 5,6-EET; 8,9-EET; 11,12-EET; 14,15-EET

This pathway is Vascular smooth muscle contraction - Falco peregrinus (peregrine falcon).
KEGG pathway fpg04270
Class: Organismal Systems > Circulatory system

The vascular smooth muscle cell (VSMC) is a highly specialized cell whose principal function is contraction. On contraction, VSMCs shorten, thereby decreasing the diameter of a blood vessel to regulate the blood flow and pressure. The principal mechanisms that regulate the contractile state of VSMCs are changes in cytosolic Ca2+ concentration ([Ca2+]c). In response to vasoconstrictor stimuli, Ca2+ is mobilized from intracellular stores and/or the extracellular space to increase [Ca2+]c in VSMCs. The increase in [Ca2+]c, in turn, activates the Ca2+-CaM-MLCK pathway and stimulates MLC20 phosphorylation, leading to myosin-actin interactions and, hence, the development of contractile force. The sensitivity of contractile myofilaments or MLC20 phosphorylation to Ca2+ can be secondarily modulated by other signaling pathways. During receptor stimulation, the contractile force is greatly enhanced by the inhibition of myosin phosphatase. Rho/Rho kinase, PKC, and arachidonic acid have been proposed to play a pivotal role in this enhancement. The signaling events that mediate relaxation include the removal of a contractile agonist (passive relaxation) and activation of cyclic nucleotide-dependent signaling pathways in the continued presence of a contractile agonist (active relaxation). Active relaxation occurs through the inhibition of both Ca2+ mobilization and myofilament Ca2+ sensitivity in VSMCs.

Related pathways
  Arachidonic acid metabolism; Calcium signaling pathway
